Acetyl-CoA biosynthesis in Candidatus Cryosericum septentrionale

Class: Metabolic intermediate biosynthesis. Proteins placed by automatic annotation (unreviewed entries).

Sub-pathway: acetyl-CoA from acetate
Step 1 of 2: acetate kinase (EC 2.7.2.1). Genes: ackA (SMC1_08355, A0A398DPR3)
  acetate + ATP = acetyl phosphate + ADP [RHEA:11352]
